acetyl-CoA biosynthesis III (from citrate)

Organism: Saccharum spontaneum
Source: WildsugarcaneCyc enzyme list, placed on PMN pathways by enzyme name (computationally predicted pathway/genome database)

Identifier: PWY-5172
Pathway class: Acetyl-CoA Biosynthesis
Part of: superpathway of acetyl-CoA biosynthesis
Evidence in the reference record: computational

Summary (from the reference record of this pathway):
Acetyl-CoA is a central metabolite that plays important roles in many aspects of metabolism. In plants, like in animals, mitochondrial acetyl-CoA feeds into the TCA cycle for the generation of energy and reducing power. In the plastid, acetyl-CoA serves as a substrate for de novo fatty acid biosynthesis. In the plant cell cytosol, acetyl-CoA, its derivative malonyl-CoA to be precise, is a precursor for the synthesis of very long chain fatty acids and many secondary metabolites including flavonoids and terpenoids. The distinct pools of acetyl-CoA are generated via different biosynthetic routes in plants. The mitochondrial and plastid acetyl-CoA pools are derived from pyruvate by pyruvate dehydrogenase complex (see pathway pyruvate decarboxylation to acetyl CoA), whereas, the cytosolic pool is derived from citrate and ATP, catalyzed by ATP-citrate lyase. Besides plants, the pathway for acetyl-CoA biosynthesis from cirate, illustrated here, also occurs in vertebrates. In vertebrates, de novo fatty acid biosynthesis and cholesterol genesis are cytosolic processes. The acetyl-CoA synthesized from citrate in the cytosol feeds into these processes.

Steps:
1. citrate + coenzyme A + ATP => oxaloacetate + acetyl-CoA + phosphate + ADP (EC 2.3.3.8; ATP-CITRATE-PRO-S--LYASE-RXN)
   enzyme: ATP-citrate synthase, encoded by SSPON.06G0018800-4D, SSPON.03G0034420-1B, SSPON.02G0028800-1A, SSPON.05G0038250-1D, SSPON.03G0034420-2C, SSPON.02G0028800-1P, SSPON.02G0028800-2B, SSPON.02G0028800-3C, SSPON.06G0018800-1A, SSPON.06G0018800-1T, SSPON.06G0018800-2B, SSPON.06G0018800-3C, SSPON.01G0005470-1A, SSPON.02G0028800-2P, SSPON.02G0056140-1D

Genes (15): SSPON.06G0018800-4D, SSPON.03G0034420-1B, SSPON.02G0028800-1A, SSPON.05G0038250-1D, SSPON.03G0034420-2C, SSPON.02G0028800-1P, SSPON.02G0028800-2B, SSPON.02G0028800-3C, SSPON.06G0018800-1A, SSPON.06G0018800-1T, SSPON.06G0018800-2B, SSPON.06G0018800-3C, SSPON.01G0005470-1A, SSPON.02G0028800-2P, SSPON.02G0056140-1D
